Organism: Oryza alta
Source: MapMan bin assignment (PLAZA 5.0)

Component Tic20-I/IV (3):
GWHGAZTO019498 GWHGAZTO071141 GWHGAZTO092129

MapMan bin: Protein translocation > chloroplast > inner envelope TIC translocation system > TIC-20 complex
Identifier: 23.1.3.1
Parent bin: Protein translocation > chloroplast > inner envelope TIC translocation system
Child terms with annotated genes: Protein translocation > chloroplast > inner envelope TIC translocation system > TIC-20 complex > component Tic20-I/IV (3)
